One subsystem of AGORA2 Clostridium disporicum 2789STDY5608827, a genome-scale metabolic model of Clostridium disporicum 2789STDY5608827, version 2.01: 21 reactions and 27 genes.

1. aldehyde dehydrogenase (aminoacetaldehyde, nad[c]), EC 1.2.1.3
   Aminoacetaldehyde + H2O + NAD+ <-> Glycine + 2 H+ + NADH  (cytosol)
   Genes: ARA36_RS08820

2. acetaldehyde dehydrogenase (acetylating), EC 1.2.1.10
   Acetaldehyde + CoA + NAD+ <-> Acetyl-CoA + H+ + NADH  (cytosol)
   Genes: ARA36_RS06185

3. Acetyl-CoA:carbon-dioxide ligase (ADP-forming), EC 6.4.1.2
   Acetyl-CoA + Carboxybiotin-carboxyl-carrier protein -> Holocarboxylase (biotin covalent bound to Lys residue of apoC) + Malonyl-CoA  (cytosol)
   Genes: ARA36_RS01015 and ARA36_RS01010

4. Pyruvate-flavodoxin oxidoreductase (EC 1.2.7.-), EC 1.2.7.1
   Acetyl-CoA + CO2 + Reduced ferredoxin <-> CoA + Oxidized ferredoxin + H+ + Pyruvate  (cytosol)
   Genes: ARA36_RS04090 or ARA36_RS04150 or ARA36_RS06640

5. D-Lactate Dehydrogenase, EC 1.1.1.28
   D-lactate + NAD+ <-> H+ + NADH + Pyruvate  (cytosol)
   Genes: ARA36_RS03850

6. pyruvate formate lyase, EC 2.3.1.54
   CoA + Pyruvate -> Acetyl-CoA + Formate  (cytosol)
   Genes: (ARA36_RS04180 or ARA36_RS05500) or (ARA36_RS07280 or ARA36_RS05505)

7. phosphotransacetylase, EC 2.3.1.8
   Acetyl-CoA + phosphate <-> Acetyl phosphate + CoA  (cytosol)
   Genes: ARA36_RS01915

8. acetate kinase, EC 2.7.2.1
   Acetate + ATP <-> Acetyl phosphate + ADP  (cytosol)
   Genes: ARA36_RS01920 or ARA36_RS09655

9. acylphosphatase (2), EC 3.6.1.7
   Acetyl phosphate + H2O -> Acetate + H+ + phosphate  (cytosol)
   Genes: ARA36_RS07250

10. alcohol dehydrogenase (glycerol), EC 1.1.1.1
   D-Glyceraldehyde + H+ + NADH <-> Glycerol + NAD+  (cytosol)
   Genes: ARA36_RS13430 or ARA36_RS04665 or ARA36_RS06185

11. alcohol dehydrogenase (butanol), EC 1.1.1.-
   butanol + NAD+ <-> Butanal + H+ + NADH  (cytosol)
   Genes: unknown gene and ARA36_RS06255

12. L-Lactate dehydrogenase, irreversible
   2 Ferricytochrome c + L-lactate -> 2 Ferrocytochrome C + 2 H+ + Pyruvate  (cytosol)
   Genes: ARA36_RS15935 or ARA36_RS09080 or ARA36_RS01125

13. L-Lactate dehydrogenase (ubiquinone), EC 1.1.2.3
   L-lactate + Ubiquinone-8 -> Pyruvate + Ubiquinol-8  (cytosol)
   Genes: ARA36_RS15935 or ARA36_RS09080 or ARA36_RS01125

14. L-Lactate dehydrogenase (menaquinone), EC 1.1.2.3
   L-lactate + Menaquinone 8 -> Menaquinol 8 + Pyruvate  (cytosol)
   Genes: ARA36_RS01125 or ARA36_RS15935 or ARA36_RS09080

15. Malic Enzyme (NADP), EC 1.1.1.40
   L-malate + NADP+ -> CO2 + NADPH + Pyruvate  (cytosol)
   Genes: ARA36_RS07525

16. Methylglyoxal Synthase, EC 4.2.3.3
   Dihydroxyacetone phosphate -> methylglyoxal + phosphate  (cytosol)
   Genes: ARA36_RS15550

17. Lactoylglutathione Lyase, EC 4.4.1.5
   Reduced glutathione + methylglyoxal -> (R)-S-lactoylglutathionate(1-)  (cytosol)
   Genes: ARA36_RS07945

18. Hydroxyacylglutathione Hydrolase, EC 3.1.2.6
   H2O + (R)-S-lactoylglutathionate(1-) -> Reduced glutathione + H+ + D-lactate  (cytosol)
   Genes: ARA36_RS08025

19. D-Lactate dehydrogenase irreversible, EC 1.1.2.4, 1.1.2.5
   2 Ferricytochrome c + D-lactate -> 2 Ferrocytochrome C + 2 H+ + Pyruvate  (cytosol)
   Genes: ARA36_RS03850

20. D-lactate dehydrogenase, EC 1.1.2.4
   D-lactate + Ubiquinone-8 -> Pyruvate + Ubiquinol-8  (cytosol)
   Genes: ARA36_RS03850

21. phosphoenolpyruvate carboxylase, reversible, EC 4.1.1.31
   H+ + Oxaloacetate + phosphate <-> CO2 + H2O + Phosphoenolpyruvate  (cytosol)
   Genes: ARA36_RS13705

Genes: ARA36_RS08820, ARA36_RS06185, ARA36_RS01015, ARA36_RS01010, ARA36_RS01920, ARA36_RS09655, ARA36_RS07250, ARA36_RS13430, ARA36_RS04665, ARA36_RS06255, ARA36_RS03850, ARA36_RS08025, ARA36_RS07945, ARA36_RS15935, ARA36_RS09080, ARA36_RS01125, ARA36_RS07525, ARA36_RS15550, ARA36_RS04180, ARA36_RS05500, ARA36_RS07280, ARA36_RS05505, ARA36_RS04090, ARA36_RS04150, ARA36_RS06640, ARA36_RS13705, ARA36_RS01915

Subsystem: Pyruvate metabolism